AGORA2 Coprococcus eutactus ERR1203946: Tyrosine metabolism
Organism: Coprococcus eutactus ERR1203946
3 reactions and 4 genes.

1. prephenate dehydrogenase, EC 1.3.1.12
   Nicotinamide adenine dinucleotide + Prephenate -> 3-(4-hydroxyphenyl)pyruvate + Carbon dioxide + Nicotinamide adenine dinucleotide - reduced  (cytosol)
   Genes: ERR1203946.contigs.RAST.CDS.1546

2. Tyrosine Transaminase, EC 2.6.1.1, 2.6.1.5, 2.6.1.57, 2.6.1.9
   2-Oxoglutarate + L-tyrosine <-> 3-(4-hydroxyphenyl)pyruvate + L-glutamate  (cytosol)
   Genes: (ERR1203946.contigs.RAST.CDS.2302 or ERR1203946.contigs.RAST.CDS.2150) or ERR1203946.contigs.RAST.CDS.2150 or (ERR1203946.contigs.RAST.CDS.2864 and unknown gene)

3. PrephenateNADP+ oxidoreductase(decarboxylating), EC 1.3.1.13
   Nicotinamide adenine dinucleotide phosphate + Prephenate -> 3-(4-hydroxyphenyl)pyruvate + Carbon dioxide + Nicotinamide adenine dinucleotide phosphate - reduced  (cytosol)
   Genes: ERR1203946.contigs.RAST.CDS.1546